Organism: Parendozoicomonas haliclonae. Proteins placed by automatic annotation (unreviewed entries).

Member: glycerol-3-phosphate dehydrogenase [NAD(P)(+)] (EC 1.1.1.94); glycerol-3-phosphate dehydrogenase (NAD(+)) (EC 1.1.1.8). Genes: gpsA (EHSB41UT_02402, A0A1X7AKJ6)
  sn-glycerol 3-phosphate + NAD(+) = dihydroxyacetone phosphate + NADH + H(+) [RHEA:11092]
  sn-glycerol 3-phosphate + NADP(+) = dihydroxyacetone phosphate + NADPH + H(+) [RHEA:11096]

Pathway: glycerophospholipid metabolism (membrane lipid metabolism) in Parendozoicomonas haliclonae.
